L-lysine biosynthesis via DAP pathway in Chitinophaga cymbidii

Class: Amino-acid biosynthesis. Proteins placed by automatic annotation (unreviewed entries).

Sub-pathway: (S)-tetrahydrodipicolinate from L-aspartate
Step 1 of 4: aspartate kinase (EC 2.7.2.4). Genes: CCY01nite_04080 (A0A512REL9), lysC (CCY01nite_44320, A0A512RR58)
  L-aspartate + ATP = 4-phospho-L-aspartate + ADP [RHEA:23776]
Step 1 of 4: aspartate kinase (EC 2.7.2.4); homoserine dehydrogenase (EC 1.1.1.3). Genes: thrA (CCY01nite_44040, A0A512RR43)
  L-aspartate + ATP = 4-phospho-L-aspartate + ADP [RHEA:23776]
  L-homoserine + NAD(+) = L-aspartate 4-semialdehyde + NADH + H(+) [RHEA:15757]
  L-homoserine + NADP(+) = L-aspartate 4-semialdehyde + NADPH + H(+) [RHEA:15761]
Step 2 of 4: aspartate-semialdehyde dehydrogenase (EC 1.2.1.11). Genes: asd (CCY01nite_11890, A0A512RGV1)
  L-aspartate 4-semialdehyde + phosphate + NADP(+) = 4-phospho-L-aspartate + NADPH + H(+) [RHEA:24284]
Step 3 of 4: 4-hydroxy-tetrahydrodipicolinate synthase (EC 4.3.3.7). Genes: dapA (CCY01nite_02590, A0A512RE72)
  L-aspartate 4-semialdehyde + pyruvate = (2S,4S)-4-hydroxy-2,3,4,5-tetrahydrodipicolinate + H2O + H(+) [RHEA:34171]
Step 4 of 4: 4-hydroxy-tetrahydrodipicolinate reductase (EC 1.17.1.8). Genes: dapB (CCY01nite_00160, A0A512RDG3)
  (S)-2,3,4,5-tetrahydrodipicolinate + NAD(+) + H2O = (2S,4S)-4-hydroxy-2,3,4,5-tetrahydrodipicolinate + NADH + H(+) [RHEA:35323]
  (S)-2,3,4,5-tetrahydrodipicolinate + NADP(+) + H2O = (2S,4S)-4-hydroxy-2,3,4,5-tetrahydrodipicolinate + NADPH + H(+) [RHEA:35331]

Sub-pathway: DL-2,6-diaminopimelate from LL-2,6-diaminopimelate
Step 1 of 1: diaminopimelate epimerase (EC 5.1.1.7). Genes: dapF (CCY01nite_35670, A0A512RNP2)
  (2S,6S)-2,6-diaminopimelate = meso-2,6-diaminopimelate [RHEA:15393]

Sub-pathway: L-lysine from DL-2,6-diaminopimelate
Step 1 of 1: diaminopimelate decarboxylase (EC 4.1.1.20). Genes: lysA (CCY01nite_20330, A0A512RJ97)
  meso-2,6-diaminopimelate + H(+) = L-lysine + CO2 [RHEA:15101]
